Pentose phosphate pathway in Methanococcus aeolicus Nankai-3
Subsystem of KBase model GCF_000017185.1, a genome-scale metabolic model of Methanococcus aeolicus Nankai-3. It holds 6 reactions and 7 genes.
The model file names no subsystems; reactions are grouped by the subsystem or pathway that their identifiers have in BiGG, VMH, KEGG or MetaCyc, so a group may be only a fragment of its pathway.

reaction | equation | compartment | EC | gene rule | PMID
rxn01333_c0: sedoheptulose-7-phosphate:D-glyceraldehyde-3-phosphate glyceronetransferase | Glyceraldehyde3-phosphate + Sedoheptulose7-phosphate <-> D-fructose-6-phosphate + D-Erythrose4-phosphate | cytosol | 2.2.1.2 | fsa | -
rxn01200_c0: Sedoheptulose-7-phosphate:D-glyceraldehyde-3-phosphate glycolaldehyde transferase | Glyceraldehyde3-phosphate + Sedoheptulose7-phosphate <-> ribose-5-phosphate + D-Xylulose5-phosphate | cytosol | 2.2.1.1 | MAEO_RS07705 or MAEO_RS07695 | -
rxn00777_c0: D-ribose-5-phosphate aldose-ketose-isomerase | ribose-5-phosphate <-> D-Ribulose5-phosphate | cytosol | 5.3.1.6 | rpiA | -
rxn01116_c0: D-Ribulose-5-phosphate 3-epimerase | D-Ribulose5-phosphate <-> D-Xylulose5-phosphate | cytosol | 5.1.3.1 | rpe | -
rxn03643_c0: D-arabino-hex-3-ulose-6-phosphate formaldehyde-lyase (D-ribulose-5-phosphate-forming) | Formaldehyde + D-Ribulose5-phosphate <-> D-arabino-6-Phospho-hex-3-ulose | cytosol | 4.1.2.43 | MAEO_RS03055 | -
rxn00770_c0: ATP:D-ribose-5-phosphate diphosphotransferase | ATP + ribose-5-phosphate <-> AMP + H+ + PRPP | cytosol | 2.7.6.1 | MAEO_RS00840 | -

Genes: rpiA, rpe, MAEO_RS03055, fsa, MAEO_RS00840, MAEO_RS07705, MAEO_RS07695